Carmil3
Organism: Rattus norvegicus (translated from human by orthology)
Evidence: text mining, prediction, high-throughput screens or automatic expansion of pathway diagrams; not curated as such by hand
Identifier: A0A0H2UHV1

Text-mined or predicted regulation:
1. Transcription factors without a cited paper, each regulates transcription of Carmil3: A0A8I5ZMQ8, A6IHU9, E2f4, Egr1, Esr1, Tfap2c [PAZAR, DoRothEA confidence D]; Hnf4a [JASPAR, PAZAR, DoRothEA confidence C]; Rad21 [ENCODE-proximal]